Protein lipoylation via exogenous pathway in Tetrapisispora phaffii CBS 4417

Class: Protein modification. Proteins placed by automatic annotation (unreviewed entries).

Other members. Genes: TPHA0O01320 (TPHA_0O01320, G8C1S2)
